O-Antigen nucleotide sugar biosynthesis - Corynebacterium kalinowskii
KEGG pathway ckw00541
Organism: Corynebacterium kalinowskii (Prokaryotes > Bacteria > Actinomycetota > Corynebacterium)
Genes are placed on KEGG's reference pathway by orthology. The organism may not use every step.
Class: Metabolism > Glycan biosynthesis and metabolism

dTDP-L-Rha biosynthesis, Glc-1P => dTDP-L-Rha (module M00793, complete in this genome):
(1) D-Glucose 1-phosphate => dTDP-glucose. dTTP + D-Glucose 1-phosphate <=> Diphosphate + dTDP-glucose (R02328, EC 2.7.7.24). Catalysed by glucose-1-phosphate thymidylyltransferase: rmlA (CKALI_10415).
(2) dTDP-glucose => dTDP-4-oxo-6-deoxy-D-glucose. dTDP-glucose <=> dTDP-4-oxo-6-deoxy-D-glucose + H2O (R06513, EC 4.2.1.46). Catalysed by dTDP-glucose 4,6-dehydratase: rmlB (CKALI_10425).
(3) dTDP-4-oxo-6-deoxy-D-glucose <=> dTDP-4-dehydro-beta-L-rhamnose (R06514, EC 5.1.3.13). Catalysed by dTDP-4-dehydrorhamnose 3,5-epimerase: rmlC (CKALI_10420).
(4) dTDP-4-dehydro-beta-L-rhamnose => dTDP-L-rhamnose. dTDP-L-rhamnose + NADP+ <=> dTDP-4-dehydro-beta-L-rhamnose + NADPH + H+ (R02777, EC 1.1.1.133). Catalysed by dTDP-4-dehydrorhamnose reductase: rmlD (CKALI_09220).

Further reactions:
UDP-glucose => UDP-glucuronate. UDP-glucose + H2O + 2 NAD+ <=> UDP-glucuronate + 2 NADH + 2 H+ (R00286, EC 1.1.1.22). Catalysed by UDPglucose 6-dehydrogenase: ywqF (CKALI_01315).
UDP-N-acetyl-alpha-D-glucosamine <=> UDP-N-acetyl-D-mannosamine (R00420, EC 5.1.3.14). Catalysed by UDP-N-acetylglucosamine 2-epimerase (non-hydrolysing): mnaA (CKALI_00615).
D-Mannose 1-phosphate <=> GDP-mannose. GTP + D-Mannose 1-phosphate <=> Diphosphate + GDP-mannose (R00885, EC 2.7.7.13). Catalysed by mannose-1-phosphate guanylyltransferase: hddC (CKALI_09210).
D-Glucose 1-phosphate <=> UDP-glucose. UTP + D-Glucose 1-phosphate <=> Diphosphate + UDP-glucose (R00289, EC 2.7.7.9). Catalysed by UTP--glucose-1-phosphate uridylyltransferase: gtaB (CKALI_08335).
N-Acetyl-alpha-D-glucosamine 1-phosphate => UDP-N-acetyl-alpha-D-glucosamine. UTP + N-Acetyl-alpha-D-glucosamine 1-phosphate <=> Diphosphate + UDP-N-acetyl-alpha-D-glucosamine (R00416, EC 2.7.7.23). Catalysed by bifunctional UDP-N-acetylglucosamine pyrophosphorylase / glucosamine-1-phosphate N-acetyltransferase: glmU (CKALI_08115).

Modules complete in this genome:
dTDP-L-Rha biosynthesis, Glc-1P => dTDP-L-Rha (M00793)
